Pathway: Flagellar assembly - Thalassomonas haliotis
KEGG pathway that02040
Organism: Thalassomonas haliotis (Prokaryotes > Bacteria > other Gammaproteobacteria > Thalassomonas)
Projected from a reference pathway through KEGG orthologs, so not all of it need apply to this organism.
Class: Cellular Processes > Cell motility

[Genes]
H3N35_01205: flagellar hook-basal body complex protein FliE [K02408]
fliE (H3N35_07275): flagellar hook-basal body complex protein FliE [K02408]
fliF (H3N35_01200): flagellar M-ring protein FliF [K02409]
fliF (H3N35_07280): flagellar M-ring protein FliF [K02409]
fliG (H3N35_01195): flagellar motor switch protein FliG [K02410]
fliG (H3N35_07285): flagellar motor switch protein FliG [K02410]
H3N35_01190: flagellar assembly protein FliH [K02411]
fliH (H3N35_07290): flagellar assembly protein FliH [K02411]
H3N35_01185: FliI/YscN family ATPase [K02412; EC 7.4.2.8]
fliI (H3N35_07295): flagellar protein export ATPase FliI [K02412; EC 7.4.2.8]
fliJ (H3N35_07300): flagellar export protein FliJ [K02413]
H3N35_01020: flagellar hook-length control protein FliK [K02414]
H3N35_07305: flagellar hook-length control protein FliK [K02414]
H3N35_01015: flagellar basal body-associated FliL family protein [K02415]
fliL (H3N35_07310): flagellar basal body-associated protein FliL [K02415]
fliL (H3N35_26340): flagellar basal body-associated protein FliL [K02415]
fliM (H3N35_07315): flagellar motor switch protein FliM [K02416]
fliN (H3N35_01225): flagellar motor switch protein FliN [K02417]
fliN (H3N35_07320): flagellar motor switch protein FliN [K02417]
fliO (H3N35_07325): flagellar biosynthetic protein FliO [K02418]
fliP (H3N35_01230): flagellar type III secretion system pore protein FliP [K02419]
fliP (H3N35_07330): flagellar type III secretion system pore protein FliP [K02419]
fliQ (H3N35_01235): flagellar biosynthesis protein FliQ [K02420]
fliQ (H3N35_07335): flagellar biosynthesis protein FliQ [K02420]
fliR (H3N35_01240): flagellar biosynthetic protein FliR [K02421]
fliR (H3N35_07340): flagellar type III secretion system protein FliR [K02421]
flhA (H3N35_01250): flagellar biosynthesis protein FlhA [K02400]
flhA (H3N35_07350): flagellar biosynthesis protein FlhA [K02400]
flhB (H3N35_01245): flagellar biosynthesis protein FlhB [K02401]
flhB (H3N35_07345): flagellar biosynthesis protein FlhB [K02401]
flgA (H3N35_01105): flagellar basal body P-ring formation protein FlgA [K02386]
flgA (H3N35_07150): flagellar basal body P-ring formation protein FlgA [K02386]
flgB (H3N35_01100): flagellar basal body rod protein FlgB [K02387]
flgB (H3N35_07165): flagellar basal body rod protein FlgB [K02387]
flgC (H3N35_01095): flagellar basal body rod protein FlgC [K02388]
flgC (H3N35_07170): flagellar basal body rod protein FlgC [K02388]
H3N35_01090: flagellar hook capping protein [K02389]
H3N35_07175: flagellar hook assembly protein FlgD [K02389]
flgE (H3N35_01085): flagellar basal body protein FlgE [K02390]
flgE (H3N35_07180): flagellar hook protein FlgE [K02390]
H3N35_01080: flagellar basal body rod protein FlgF [K02391]
flgF (H3N35_07185): flagellar basal-body rod protein FlgF [K02391]
flgG (H3N35_01075): flagellar basal-body rod protein FlgG [K02392]
flgG (H3N35_07190): flagellar basal-body rod protein FlgG [K02392]
flgH (H3N35_01070): flagellar basal body L-ring protein FlgH [K02393]
flgH (H3N35_07195): flagellar basal body L-ring protein FlgH [K02393]
H3N35_27025: flagellar basal body L-ring protein FlgH [K02393]
H3N35_01065: flagellar basal body P-ring protein FlgI [K02394]
H3N35_07200: flagellar basal body P-ring protein FlgI [K02394]
flgJ (H3N35_07205): flagellar assembly peptidoglycan hydrolase FlgJ [K02395]
flgK (H3N35_01055): flagellar hook-associated protein FlgK [K02396]
flgK (H3N35_07210): flagellar hook-associated protein FlgK [K02396]
flgL (H3N35_01050): flagellar hook-associated protein FlgL [K02397]
flgL (H3N35_07215): flagellar hook-associated protein FlgL [K02397]
H3N35_07135: LPP20 family lipoprotein [K09860]
H3N35_22430: sel1 repeat family protein [K21217]
H3N35_01215: OmpA family protein [K21218]
H3N35_10980: OmpA family protein [K21218]
H3N35_01040: Lateral flagellin [K02406]
H3N35_07220: flagellin [K02406]
H3N35_07225: flagellin [K02406]
H3N35_07230: flagellin [K02406]
H3N35_16530: flagellinolysin [K02406]
H3N35_24750: flagellin [K02406]
H3N35_26015: flagellin [K02406]
fliD (H3N35_01035): flagellar filament capping protein FliD [K02407]
fliD (H3N35_07240): flagellar filament capping protein FliD [K02407]
fliS (H3N35_01030): flagellar export chaperone FliS [K02422]
fliS (H3N35_07255): flagellar export chaperone FliS [K02422]
motA (H3N35_01005): flagellar motor stator protein MotA [K02556]
pomA (H3N35_05485): flagellar motor protein PomA [K02556]
H3N35_07390: flagellar motor protein [K02556]
H3N35_01000: OmpA family protein [K02557]
H3N35_05490: flagellar motor protein MotB [K02557]
H3N35_07395: OmpA family protein [K02557]
flgM (H3N35_01115): flagellar biosynthesis anti-sigma factor FlgM [K02398]
flgM (H3N35_07145): flagellar biosynthesis anti-sigma factor FlgM [K02398]
H3N35_01120: flagellar protein FlgN [K02399]
H3N35_07140: flagellar protein FlgN [K02399]
rpoD (H3N35_03940): RNA polymerase sigma factor RpoD [K03086]
H3N35_07260: sigma-54-dependent Fis family transcriptional regulator [K10941]
H3N35_21970: RNA polymerase factor sigma-54 [K03092]
H3N35_01210: sigma-54-dependent Fis family transcriptional regulator [K10943]
H3N35_07270: sigma-54-dependent Fis family transcriptional regulator [K10943]
H3N35_01010: FliA/WhiG family RNA polymerase sigma factor [K02405]
H3N35_07365: RNA polymerase sigma factor FliA [K02405]
